Archaeosine-tRNA biosynthesis in Methanobrevibacter oralis

Class: tRNA modification. Proteins placed by automatic annotation (unreviewed entries).

Member: tRNA-guanine(15) transglycosylase (EC 2.4.2.48). Genes: tgt (MBORA_09370, A0A166B987)
  guanosine(15) in tRNA + 7-cyano-7-carbaguanine = 7-cyano-7-carbaguanosine(15) in tRNA + guanine [RHEA:43164]
